Organism: Nothoprocta ornata. Proteins placed by automatic annotation (unreviewed entries).

Sub-pathway: D-glyceraldehyde 3-phosphate and acetaldehyde from 2-deoxy-alpha-D-ribose 1-phosphate
Step 2 of 2: deoxyribose-phosphate aldolase (EC 4.1.2.4). Genes: Dera (NOTORN_R10274, A0A7K7BDD5)
  2-deoxy-D-ribose 5-phosphate = D-glyceraldehyde 3-phosphate + acetaldehyde [RHEA:12821]

Pathway: 2-deoxy-D-ribose 1-phosphate degradation (carbohydrate degradation) in Nothoprocta ornata.
